polyvinyl alcohol degradation

Organism: Cucumis melo
Source: MuskmelonCyc enzyme list, placed on PMN pathways by enzyme name (computationally predicted pathway/genome database)

Identifier: PWY-6464
Pathway class: Alcohol Degradation
Evidence in the reference record: computational

Summary (from the reference record of this pathway):
Summary from MetaCyc:

Polyvinyl alcohol (PVA) is a water-soluble synthetic polymer that is used in paper and textile mills and in copolymers as a biodegradable segment. PVA is the only xenobiotic carbon-chain polymer that is known to be biodegradable at high molecular weights [PMID 16804170]. The pathway for its degradation has been studied in several organisms, including Brevundimonas vesicularis [PMID 820265], Alcaligenes faecalis, Pseudomonas sp. strain VM15C [PMID 16347841, 10746768] and Sphingopyxis sp. 113P3 [PMID 15817792].

The major route of polyvinyl alcohol(n) degradation involves its importation into the periplasm, where it is oxidized by polyvinyl alcohol dehydrogenase (cytochrome) to oxidized polyvinyl alcohol(n), which is then hydrolyzed by oxidized polyvinylalcohol hydrolase, releasing acetate monomers. A PVA oxidase enzyme has also been reported n earlier works [PMID 16346065, 16346711]. However, it is not clear whether this enzyme actually exists.

PVA dehydrogenase enzymes have been purified from several organisms including Sphingopyxis sp. 113P3, and all appear to be quinohaemoprotein that contain pyrroloquinoline quinone. The enzymes show a somewhat broad substrate specificity with 1, 3-diols, although PVA is the most favorable substrate.

The genes encoding these enzymes have been cloned from several organisms [PMID 16804170, 8782398, 10746768, 15817792]. In addition, the gene encoding the native cytochrome c from Sphingopyxis sp. 113P3 has been cloned and expressed in Escherichia coli. The recombinant cytochrome c was fully reduced by PVA when coupled with a catalytic amount of the recombinant PVA dehydrogenase, suggesting that the cytochrome c is the physiological primary electron acceptor for the enzyme and that PVA dehydrogenation is linked with the respiratory chain in Sphingopyxis sp. 113P3 [PMID 18343342].

In Sphingopyxis sp. 113P3 the genes encoding oxidized polyvinylalcohol hydrolase (G-11879), polyvinyl alcohol dehydrogenase (cytochrome) (G-11878) and cytochrome c (cytC) are located in a single operon on a megaplasmid. The operon is constitutively expressed, although expression is enhanced by PVA [PMID 18214469].

Reactions in order:
1. polyvinyl alcohol(n) + 2n oxidized c-type cytochrome => oxidized polyvinyl alcohol(n) + 2n reduced c-type cytochrome + 2n H+ (EC 1.1.2.6; RXN-11316)
   enzyme: polyvinyl alcohol dehydrogenase, encoded by MELO3C009885.2
2. oxidized polyvinyl alcohol(n) + H2O => oxidized polyvinyl alcohol(n) + acetate (RXN-11317)
   no enzyme is linked to this step in the database

Genes (1): MELO3C009885.2
